Glycine, serine, alanine, and threonine metabolism in Enterorhabdus caecimuris B7
Subsystem of AGORA2 Enterorhabdus caecimuris B7, a genome-scale metabolic model of Enterorhabdus caecimuris B7, version 2.01. It holds 11 reactions and 13 genes.

- L-aspartate + ATP -> 4-Phospho-L-aspartate + ADP in the cytosol. aspartate kinase, irreversible, encoded by C811_RS09055.
- L-Aspartate 4-semialdehyde + Nicotinamide adenine dinucleotide phosphate + hydrogenphosphate <-> 4-Phospho-L-aspartate + proton + Nicotinamide adenine dinucleotide phosphate - reduced in the cytosol. aspartate-semialdehyde dehydrogenase (EC 1.2.1.11), encoded by C811_RS09050.
- L-homoserine + Nicotinamide adenine dinucleotide <-> L-Aspartate 4-semialdehyde + proton + Nicotinamide adenine dinucleotide - reduced in the cytosol. homoserine dehydrogenase (NADH) (EC 1.1.1.3), encoded by C811_RS11480.
- L-homoserine + Nicotinamide adenine dinucleotide phosphate <-> L-Aspartate 4-semialdehyde + proton + Nicotinamide adenine dinucleotide phosphate - reduced in the cytosol. homoserine dehydrogenase (NADPH) (EC 1.1.1.3), encoded by C811_RS11480.
- ATP + L-homoserine -> ADP + proton + O-phosphonato-L-homoserine(2-) in the cytosol. homoserine kinase (EC 2.7.1.39), encoded by thrH [C811_RS15145].
- Water + O-phosphonato-L-homoserine(2-) -> hydrogenphosphate + L-threonine in the cytosol. Threonine Synthase (EC 4.2.3.1), encoded by thrC [C811_RS10345].
- L-threonine <-> Acetaldehyde + Glycine in the cytosol. Threonine Aldolase (EC 4.1.2.5), encoded by C811_RS12225.
- L-serine + 5,6,7,8-Tetrahydrofolate <-> Glycine + Water + 5,10-Methylenetetrahydrofolate in the cytosol. Glycine Hydroxymethyltransferase, Reversible (EC 2.1.2.1), encoded by glyA [C811_RS05320].
- 3-Phospho-D-glycerate + Nicotinamide adenine dinucleotide <-> 3-phosphonatooxypyruvate(3-) + proton + Nicotinamide adenine dinucleotide - reduced in the cytosol. 3-Phospho-D-glycerateNAD+ 2-oxidoreductase (EC 1.1.1.95), encoded by serA [C811_RS06305] or C811_RS04420 or C811_RS10695.
- 3-phosphonatooxypyruvate(3-) + L-glutamate -> 2-Oxoglutarate + O-Phospho-L-serine in the cytosol. Phosphoserine Transaminase (EC 2.6.1.52), encoded by serC [C811_RS06300].
- Water + O-Phospho-L-serine -> hydrogenphosphate + L-serine in the cytosol. Phosphoserine Phosphatase (L-Serine) (EC 3.1.3.3), encoded by C811_RS07815 or C811_RS05040.

Genes: C811_RS09050, C811_RS09055, glyA, C811_RS11480, thrH, serA, C811_RS04420, C811_RS10695, serC, C811_RS07815, C811_RS05040, C811_RS12225, thrC